One subsystem of Pitalicum (Penicillium-GEMs), a genome-scale metabolic model of Penicillium italicum: 3 reactions and 5 genes.
The model file names no subsystems; reactions are grouped by the subsystem or pathway that their identifiers have in BiGG, VMH, KEGG or MetaCyc, so a group may be only a fragment of its pathway.

1. no name ENZRXN3O-91
   3-methyl-2-oxobutanoate + H2O + a 5,10-methylene-tetrahydrofolate → a tetrahydrofolate + 2-dehydropantoate  (CCO-CYTOSOL)
   Genes: KGO72458.1 or KGO75419.1

2. no name 2-DEHYDROPANTOATE-REDUCT-ENZRXN
   H+ + NADPH + 2-dehydropantoate → NADP+ + (R)-pantoate  (CCO-CYTOSOL)
   Genes: KGO67161.1 or KGO71258.1

3. no name ENZRXN3O-1252
   beta-alanine + ATP + (R)-pantoate → diphosphate + AMP + (R)-pantothenate + H+  (CCO-CYTOSOL)
   Genes: KGO63839.1

Genes: KGO67161.1, KGO71258.1, KGO72458.1, KGO75419.1, KGO63839.1

Subsystem: phosphopantothenate biosynthesis I